One subsystem of EMBL GEMs Bacillus caseinilyticus SP, a genome-scale metabolic model of Bacillus caseinilyticus SP: 9 reactions and 9 genes.
The model file names no subsystems; reactions are grouped by the subsystem or pathway that their identifiers have in BiGG, VMH, KEGG or MetaCyc, so a group may be only a fragment of its pathway.

1. D-serine dehydrogenase
   Nicotinamide adenine dinucleotide phosphate + D-Serine <-> 2-Aminomalonate semialdehyde + H+ + Nicotinamide adenine dinucleotide phosphate - reduced  (cytosol)
   Genes: WP_090886835.1

2. L-serine dehydrogenase, EC 1.1.1.276
   Nicotinamide adenine dinucleotide phosphate + L-Serine <-> 2-Aminomalonate semialdehyde + H+ + Nicotinamide adenine dinucleotide phosphate - reduced  (cytosol)
   Genes: WP_090886835.1 or WP_090892236.1

3. Glycerate kinase, EC 2.7.1.31
   ATP + (R)-Glycerate -> D-Glycerate 2-phosphate + ADP + H+  (cytosol)
   Genes: WP_090892681.1

4. Phosphoglycerate dehydrogenase, EC 1.1.1.95
   3-Phospho-D-glycerate + Nicotinamide adenine dinucleotide -> 3-Phosphohydroxypyruvate + H+ + Nicotinamide adenine dinucleotide - reduced  (cytosol)
   Genes: WP_090887757.1

5. Phosphoserine transaminase, EC 2.6.1.52
   3-Phosphohydroxypyruvate + L-Glutamate -> 2-Oxoglutarate + O-Phospho-L-serine  (cytosol)
   Genes: WP_090886102.1

6. Phosphoserine phosphatase (L-serine), EC 3.1.3.3
   H2O + O-Phospho-L-serine -> Phosphate + L-Serine  (cytosol)
   Genes: WP_090885776.1

7. Glycine hydroxymethyltransferase, reversible, EC 2.1.2.1
   L-Serine + 5,6,7,8-Tetrahydrofolate <-> Glycine + H2O + 5,10-Methylenetetrahydrofolate  (cytosol)
   Genes: WP_090891962.1

8. Glycine C-acetyltransferase, EC 2.3.1.37
   Acetyl-CoA + Glycine <-> L-2-Amino-3-oxobutanoate + Coenzyme A  (cytosol)
   Genes: WP_090886925.1

9. L-threonine dehydrogenase, EC 1.1.1.103
   Nicotinamide adenine dinucleotide + L-Threonine -> L-2-Amino-3-oxobutanoate + H+ + Nicotinamide adenine dinucleotide - reduced  (cytosol)
   Genes: WP_090886927.1

Genes: WP_090886835.1, WP_090891962.1, WP_090886925.1, WP_090892681.1, WP_090892236.1, WP_090887757.1, WP_090886102.1, WP_090885776.1, WP_090886927.1

Subsystem: Glycine and Serine Metabolism